Proteasome - Fusarium vanettenii
KEGG pathway nhe03050
Organism: Fusarium vanettenii (Eukaryotes > Fungi > Ascomycetes > Sordariomycetes)
The steps and any description are KEGG's general ones. This genome's genes are matched to them by orthology.
Class: Genetic Information Processing > Folding, sorting and degradation

The proteasome is a protein-destroying apparatus involved in many essential cellular functions, such as regulation of cell cycle, cell differentiation, signal transduction pathways, antigen processing for appropriate immune responses, stress signaling, inflammatory responses, and apoptosis. It is capable of degrading a variety of cellular proteins in a rapid and timely fashion and most substrate proteins are modified by ubiquitin before their degradation by the proteasome. The proteasome is a large protein complex consisting of a proteolytic core called the 20S particle and ancillary factors that regulate its activity in various ways. The most common form is the 26S proteasome containing one 20S core particle and two 19S regulatory particles that enable the proteasome to degrade ubiquitinated proteins by an ATP-dependent mechanism. Another form is the immunoproteasome containing two 11S regulatory particles, PA28 alpha and PA28 beta, which are induced by interferon gamma under the conditions of intensified immune response. Other regulatory particles include PA28 gamma and PA200. Although PA28 gamma also belongs to a family of activators of the 20S proteasome, it is localized within the nucleus and forms a homoheptamer. PA28 gamma has been implicated in the regulation of cell cycle progression and apoptosis. PA200 has been identified as a large nuclear protein that stimulates proteasomal hydrolysis of peptides.

Genes
  NECHADRAFT_68244: hypothetical protein [K03033]
  NECHADRAFT_103516: hypothetical protein [K03035]
  NECHADRAFT_65738: hypothetical protein [K03036]
  NECHADRAFT_67396: hypothetical protein [K03037]
  NECHADRAFT_60897: hypothetical protein [K03038]
  NECHADRAFT_99866: hypothetical protein [K03039]
  NECHADRAFT_57667: hypothetical protein [K03030]
  NECHADRAFT_59655: hypothetical protein [K03031]
  NECHADRAFT_9914: hypothetical protein [K10881]
  NECHADRAFT_98745: hypothetical protein [K03029]
  NECHADRAFT_66474: hypothetical protein [K03028]
  NECHADRAFT_63310: hypothetical protein [K03032]
  NECHADRAFT_98777: hypothetical protein [K06691]
  NECHADRAFT_74844: hypothetical protein [K03061]
  NECHADRAFT_85971: hypothetical protein [K03062]
  PATPB2101 (NECHADRAFT_65127): 26S proteasome regulatory complex, ATPase RPT6 [K03066]
  PATPA2101 (NECHADRAFT_57256): 26S proteasome regulatory complex, ATPase RPT4 [K03064]
  NECHADRAFT_69981: hypothetical protein [K03065]
  NECHADRAFT_60858: hypothetical protein [K03063]
  NECHADRAFT_58633: hypothetical protein [K06699]
  NECHADRAFT_69273: hypothetical protein [K02730; EC 3.4.25.1]
  NECHADRAFT_47815: hypothetical protein [K02726; EC 3.4.25.1]
  NECHADRAFT_66887: hypothetical protein [K02728; EC 3.4.25.1]
  NECHADRAFT_60348: hypothetical protein [K02731; EC 3.4.25.1]
  NECHADRAFT_58084: hypothetical protein [K02729; EC 3.4.25.1]
  NECHADRAFT_63774: hypothetical protein [K02725; EC 3.4.25.1]
  NECHADRAFT_74839: hypothetical protein [K02727; EC 3.4.25.1]
  NECHADRAFT_73808: hypothetical protein [K02738; EC 3.4.25.1]
  NECHADRAFT_57478: hypothetical protein [K02739; EC 3.4.25.1]
  NECHADRAFT_57213: hypothetical protein [K02735; EC 3.4.25.1]
  NECHADRAFT_71878: hypothetical protein [K02734; EC 3.4.25.1]
  NECHADRAFT_68440: hypothetical protein [K02737; EC 3.4.25.1]
  NECHADRAFT_57289: hypothetical protein [K02732; EC 3.4.25.1]
  NECHADRAFT_98706: hypothetical protein [K02736; EC 3.4.25.1]
  NECHADRAFT_73470: hypothetical protein [K11599]
